Pathway: Monobactam biosynthesis - Henckelia pumila
KEGG pathway hpum00261
Organism: Henckelia pumila (Eukaryotes > Plants > Eudicots > African violet family)
Projected from a reference pathway through KEGG orthologs, so not all of it need apply to this organism.
Only part of this genome's gene assignments is listed here.
Class: Metabolism > Biosynthesis of other secondary metabolites

[Reactions]
L-Aspartate => 4-Phospho-L-aspartate. ATP + L-Aspartate <=> ADP + 4-Phospho-L-aspartate (R00480, EC 2.7.2.4). Catalysed by aspartate kinase: 140881378; bifunctional aspartokinase / homoserine dehydrogenase 1: 140880272.
Sulfate => Adenylyl sulfate. ATP + Sulfate <=> Diphosphate + Adenylyl sulfate (R00529, EC 2.7.7.4). Catalysed by 3'-phosphoadenosine 5'-phosphosulfate synthase: 140887041.
Pyruvate + L-Aspartate 4-semialdehyde => (2S,4S)-4-Hydroxy-2,3,4,5-tetrahydrodipicolinate. L-Aspartate 4-semialdehyde + Pyruvate <=> (2S,4S)-4-Hydroxy-2,3,4,5-tetrahydrodipicolinate + H2O (R10147, EC 4.3.3.7). Catalysed by 4-hydroxy-tetrahydrodipicolinate synthase: 140881786.

[Other genes on the map]
140882814: aspartate-semialdehyde dehydrogenase [K00133; EC 1.2.1.11]
